Organism: Puccinia striiformis f. sp. tritici PST-78. Proteins placed by automatic annotation (unreviewed entries).

Sub-pathway: D-ribose 5-phosphate from D-ribulose 5-phosphate (non-oxidative stage)
Step 1 of 1: ribose-5-phosphate isomerase (EC 5.3.1.6). Genes: PSTG_11789 (A0A0L0V6J0), PSTG_11792 (A0A0L0V6R2)
  aldehydo-D-ribose 5-phosphate = D-ribulose 5-phosphate [RHEA:14657]

Sub-pathway: D-glyceraldehyde 3-phosphate and beta-D-fructose 6-phosphate from D-ribose 5-phosphate and D-xylulose 5-phosphate (non-oxidative stage)
Step 2 of 3: transaldolase (EC 2.2.1.2). Genes: PSTG_01491 (A0A0L0W180)
  D-sedoheptulose 7-phosphate + D-glyceraldehyde 3-phosphate = D-erythrose 4-phosphate + beta-D-fructose 6-phosphate [RHEA:17053]

Sub-pathway: D-ribulose 5-phosphate from D-glucose 6-phosphate (oxidative stage)
Step 1 of 3: glucose-6-phosphate dehydrogenase (NADP(+)) (EC 1.1.1.49); glucose-6-phosphate dehydrogenase [NAD(P)(+)] (EC 1.1.1.363). Genes: PSTG_09685 (A0A0L0VCF0)
  D-glucose 6-phosphate + NADP(+) = 6-phospho-D-glucono-1,5-lactone + NADPH + H(+) [RHEA:15841]
Step 2 of 3: 6-phosphogluconolactonase (EC 3.1.1.31). Genes: PSTG_03656 (A0A0L0VUT9)
  6-phospho-D-glucono-1,5-lactone + H2O = 6-phospho-D-gluconate + H(+) [RHEA:12556]
Step 3 of 3: phosphogluconate dehydrogenase (NADP(+)-dependent, decarboxylating) (EC 1.1.1.44). Genes: PSTG_04623 (A0A0L0VS65)
  6-phospho-D-gluconate + NADP(+) = D-ribulose 5-phosphate + CO2 + NADPH [RHEA:10116]

Sub-pathway: D-xylulose 5-phosphate from D-ribulose 5-phosphate (non-oxidative stage)
Step 1 of 1: ribulose-phosphate 3-epimerase (EC 5.1.3.1). Genes: PSTG_10734 (A0A0L0VAD0)
  D-ribulose 5-phosphate = D-xylulose 5-phosphate [RHEA:13677]

Not placed at a step:
Other members. Genes: PSTG_13436 (A0A0L0V2G1)

Pathway: pentose phosphate pathway (carbohydrate degradation) in Puccinia striiformis f. sp. tritici PST-78.
